Acetyl-CoA biosynthesis in Siansivirga zeaxanthinifaciens CC-SAMT-1

Class: Metabolic intermediate biosynthesis. Proteins placed by automatic annotation (unreviewed entries).

Sub-pathway: acetyl-CoA from acetate
Step 1 of 2: acetate kinase (EC 2.7.2.1). Genes: ackA (AW14_06180, A0A0C5WKK1)
  acetate + ATP = acetyl phosphate + ADP [RHEA:11352]
Step 2 of 2: phosphate acetyltransferase (EC 2.3.1.8). Genes: AW14_06185 (A0A0C5VW29)
  acetyl-CoA + phosphate = acetyl phosphate + CoA [RHEA:19521]
